Organism: Woeseia oceani. Proteins placed by automatic annotation (unreviewed entries).

Sub-pathway: L-seryl-tRNA(Sec) from L-serine and tRNA(Sec)
Step 1 of 1: serine--tRNA ligase (EC 6.1.1.11). Genes: serS (BA177_08245, A0A193LF87)
  tRNA(Sec) + L-serine + ATP = L-seryl-tRNA(Sec) + AMP + diphosphate + H(+) [RHEA:42580]
  tRNA(Ser) + L-serine + ATP = L-seryl-tRNA(Ser) + AMP + diphosphate + H(+) [RHEA:12292]

Pathway: selenocysteinyl-tRNA(Sec) biosynthesis (aminoacyl-trna biosynthesis) in Woeseia oceani.
